Transport, extracellular in Paeniclostridium sordellii SSCC26591 (part 2 of 2)
Subsystem of AGORA2 Paeniclostridium sordellii SSCC26591, a genome-scale metabolic model of Paeniclostridium sordellii SSCC26591, version 2.01. It holds 149 reactions and 129 genes.
Reactions are grouped by the subsystem they have in other AGORA2 strains.

68. Glycyl-L-glutamate transport via ABC system (GLYGLUabc)
   ATP [cytoplasm] + Glycyl-L-glutamate [extracellular] + H2O [cytoplasm] -> ADP [cytoplasm] + Glycyl-L-glutamate [cytoplasm] + H+ [cytoplasm] + phosphate [cytoplasm]
   Genes: Paeniclostridium_sordellii_SSCC26591__.RAST.CDS.1345 or Paeniclostridium_sordellii_SSCC26591__.RAST.CDS.2729 or Paeniclostridium_sordellii_SSCC26591__.RAST.CDS.2727 or Paeniclostridium_sordellii_SSCC26591__.RAST.CDS.1344 or Paeniclostridium_sordellii_SSCC26591__.RAST.CDS.2728 or Paeniclostridium_sordellii_SSCC26591__.RAST.CDS.607 or Paeniclostridium_sordellii_SSCC26591__.RAST.CDS.2724 or Paeniclostridium_sordellii_SSCC26591__.RAST.CDS.2903 or Paeniclostridium_sordellii_SSCC26591__.RAST.CDS.2723 or Paeniclostridium_sordellii_SSCC26591__.RAST.CDS.612 or Paeniclostridium_sordellii_SSCC26591__.RAST.CDS.1958 or Paeniclostridium_sordellii_SSCC26591__.RAST.CDS.1638

69. Transport of Glycylleucine by the Apical Pept1 Amino Acid Transporters (GLYLEUPEPT1tc)
   Glycylleucine [extracellular] + H+ [extracellular] -> Glycylleucine [cytoplasm] + H+ [cytoplasm]
   Genes: Paeniclostridium_sordellii_SSCC26591__.RAST.CDS.1345 or Paeniclostridium_sordellii_SSCC26591__.RAST.CDS.2729 or Paeniclostridium_sordellii_SSCC26591__.RAST.CDS.2727 or Paeniclostridium_sordellii_SSCC26591__.RAST.CDS.2728 or Paeniclostridium_sordellii_SSCC26591__.RAST.CDS.1344 or Paeniclostridium_sordellii_SSCC26591__.RAST.CDS.612 or Paeniclostridium_sordellii_SSCC26591__.RAST.CDS.2723 or Paeniclostridium_sordellii_SSCC26591__.RAST.CDS.1958 or Paeniclostridium_sordellii_SSCC26591__.RAST.CDS.1638 or Paeniclostridium_sordellii_SSCC26591__.RAST.CDS.607 or Paeniclostridium_sordellii_SSCC26591__.RAST.CDS.2724 or Paeniclostridium_sordellii_SSCC26591__.RAST.CDS.2903

70. Glycyl-L-methionine transport via ABC system (GLYMETabc)
   ATP [cytoplasm] + Glycyl-L-methionine [extracellular] + H2O [cytoplasm] -> ADP [cytoplasm] + Glycyl-L-methionine [cytoplasm] + H+ [cytoplasm] + phosphate [cytoplasm]
   Genes: Paeniclostridium_sordellii_SSCC26591__.RAST.CDS.2729 or Paeniclostridium_sordellii_SSCC26591__.RAST.CDS.1345 or Paeniclostridium_sordellii_SSCC26591__.RAST.CDS.2727 or Paeniclostridium_sordellii_SSCC26591__.RAST.CDS.2728 or Paeniclostridium_sordellii_SSCC26591__.RAST.CDS.1344 or Paeniclostridium_sordellii_SSCC26591__.RAST.CDS.607 or Paeniclostridium_sordellii_SSCC26591__.RAST.CDS.2724 or Paeniclostridium_sordellii_SSCC26591__.RAST.CDS.2903 or Paeniclostridium_sordellii_SSCC26591__.RAST.CDS.612 or Paeniclostridium_sordellii_SSCC26591__.RAST.CDS.2723 or Paeniclostridium_sordellii_SSCC26591__.RAST.CDS.1958 or Paeniclostridium_sordellii_SSCC26591__.RAST.CDS.1638

71. Glycyl-L-phenylalanine transport via ABC system (GLYPHEabc)
   ATP [cytoplasm] + Glycylphenylalanine [extracellular] + H2O [cytoplasm] -> ADP [cytoplasm] + Glycylphenylalanine [cytoplasm] + H+ [cytoplasm] + phosphate [cytoplasm]
   Genes: Paeniclostridium_sordellii_SSCC26591__.RAST.CDS.1345 or Paeniclostridium_sordellii_SSCC26591__.RAST.CDS.2729 or Paeniclostridium_sordellii_SSCC26591__.RAST.CDS.2727 or Paeniclostridium_sordellii_SSCC26591__.RAST.CDS.2728 or Paeniclostridium_sordellii_SSCC26591__.RAST.CDS.1344 or Paeniclostridium_sordellii_SSCC26591__.RAST.CDS.607 or Paeniclostridium_sordellii_SSCC26591__.RAST.CDS.2903 or Paeniclostridium_sordellii_SSCC26591__.RAST.CDS.2724 or Paeniclostridium_sordellii_SSCC26591__.RAST.CDS.2723 or Paeniclostridium_sordellii_SSCC26591__.RAST.CDS.612 or Paeniclostridium_sordellii_SSCC26591__.RAST.CDS.1958 or Paeniclostridium_sordellii_SSCC26591__.RAST.CDS.1638

72. Glycyl-L-proline transport via ABC system (GLYPROabc)
   ATP [cytoplasm] + Glycylproline [extracellular] + H2O [cytoplasm] -> ADP [cytoplasm] + Glycylproline [cytoplasm] + H+ [cytoplasm] + phosphate [cytoplasm]
   Genes: Paeniclostridium_sordellii_SSCC26591__.RAST.CDS.1345 or Paeniclostridium_sordellii_SSCC26591__.RAST.CDS.2729 or Paeniclostridium_sordellii_SSCC26591__.RAST.CDS.2727 or Paeniclostridium_sordellii_SSCC26591__.RAST.CDS.2728 or Paeniclostridium_sordellii_SSCC26591__.RAST.CDS.1344 or Paeniclostridium_sordellii_SSCC26591__.RAST.CDS.2903 or Paeniclostridium_sordellii_SSCC26591__.RAST.CDS.2724 or Paeniclostridium_sordellii_SSCC26591__.RAST.CDS.607 or Paeniclostridium_sordellii_SSCC26591__.RAST.CDS.1638 or Paeniclostridium_sordellii_SSCC26591__.RAST.CDS.1958 or Paeniclostridium_sordellii_SSCC26591__.RAST.CDS.612 or Paeniclostridium_sordellii_SSCC26591__.RAST.CDS.2723

73. Glycyl-L-tyrosine transport via ABC system (GLYTYRabc)
   ATP [cytoplasm] + Glycyl-L-tyrosine [extracellular] + H2O [cytoplasm] -> ADP [cytoplasm] + Glycyl-L-tyrosine [cytoplasm] + H+ [cytoplasm] + phosphate [cytoplasm]
   Genes: Paeniclostridium_sordellii_SSCC26591__.RAST.CDS.1345 or Paeniclostridium_sordellii_SSCC26591__.RAST.CDS.2729 or Paeniclostridium_sordellii_SSCC26591__.RAST.CDS.2727 or Paeniclostridium_sordellii_SSCC26591__.RAST.CDS.1344 or Paeniclostridium_sordellii_SSCC26591__.RAST.CDS.2728 or Paeniclostridium_sordellii_SSCC26591__.RAST.CDS.1958 or Paeniclostridium_sordellii_SSCC26591__.RAST.CDS.1638 or Paeniclostridium_sordellii_SSCC26591__.RAST.CDS.612 or Paeniclostridium_sordellii_SSCC26591__.RAST.CDS.2723 or Paeniclostridium_sordellii_SSCC26591__.RAST.CDS.2903 or Paeniclostridium_sordellii_SSCC26591__.RAST.CDS.2724 or Paeniclostridium_sordellii_SSCC26591__.RAST.CDS.607

74. glycine transport in via proton symport (GLYt2)
   Glycine [extracellular] + H+ [extracellular] -> Glycine [cytoplasm] + H+ [cytoplasm]
   Genes: Paeniclostridium_sordellii_SSCC26591__.RAST.CDS.2953

75. glycine reversible transport via sodium symport (GLYt4r)
   Glycine [extracellular] + Sodium [extracellular] <-> Glycine [cytoplasm] + Sodium [cytoplasm]
   Genes: Paeniclostridium_sordellii_SSCC26591__.RAST.CDS.1720 or Paeniclostridium_sordellii_SSCC26591__.RAST.CDS.517

76. H2O Transport via Diffusion (H2Ot)
   H2O [extracellular] <-> H2O [cytoplasm]

77. hydrogen transport (H2td)
   Hydrogen [cytoplasm] <-> Hydrogen [extracellular]

78. Heme transport via ABC system (HEMEti), EC 3.6.3.41
   ATP [cytoplasm] + H2O [cytoplasm] + Protoheme [extracellular] -> ADP [cytoplasm] + H+ [cytoplasm] + Protoheme [cytoplasm] + phosphate [cytoplasm]

79. hexanesulfonate transport via ABC system (HEXSabc)
   ATP [cytoplasm] + H2O [cytoplasm] + hexanesulfonate [extracellular] -> ADP [cytoplasm] + H+ [cytoplasm] + hexanesulfonate [cytoplasm] + phosphate [cytoplasm]
   Genes: Paeniclostridium_sordellii_SSCC26591__.RAST.CDS.1129 and Paeniclostridium_sordellii_SSCC26591__.RAST.CDS.2314 and unknown gene

80. Mercury (Hg+2) ABC transporter (HG2abc)
   ATP [cytoplasm] + H2O [cytoplasm] + Hg2+ [cytoplasm] -> ADP [cytoplasm] + H+ [cytoplasm] + Hg2+ [extracellular] + phosphate [cytoplasm]
   Genes: Paeniclostridium_sordellii_SSCC26591__.RAST.CDS.3280 or Paeniclostridium_sordellii_SSCC26591__.RAST.CDS.1441 or Paeniclostridium_sordellii_SSCC26591__.RAST.CDS.3416 or Paeniclostridium_sordellii_SSCC26591__.RAST.CDS.3236

81. L-histidine reversible transport via proton symport (HISt2r)
   H+ [extracellular] + L-histidine [extracellular] <-> H+ [cytoplasm] + L-histidine [cytoplasm]

82. Hypoxanthine transport irreversible (HYXNti)
   Hypoxanthine [extracellular] -> Hypoxanthine [cytoplasm]
   Genes: Paeniclostridium_sordellii_SSCC26591__.RAST.CDS.3183 or Paeniclostridium_sordellii_SSCC26591__.RAST.CDS.3185 or Paeniclostridium_sordellii_SSCC26591__.RAST.CDS.2087

83. L-isoleucine reversible transport via proton symport (ILEt2r)
   H+ [extracellular] + L-isoleucine [extracellular] <-> H+ [cytoplasm] + L-isoleucine [cytoplasm]
   Genes: Paeniclostridium_sordellii_SSCC26591__.RAST.CDS.2218 or Paeniclostridium_sordellii_SSCC26591__.RAST.CDS.2941 or Paeniclostridium_sordellii_SSCC26591__.RAST.CDS.631 or Paeniclostridium_sordellii_SSCC26591__.RAST.CDS.2333

84. Indole transport via proton symport, reversible (INDOLEt2r)
   H+ [extracellular] + Indole [extracellular] <-> H+ [cytoplasm] + Indole [cytoplasm]

85. Inosine Transport in via Proton Symport, Reversible (INSt2)
   H+ [extracellular] + Inosine [extracellular] <-> H+ [cytoplasm] + Inosine [cytoplasm]
   Genes: Paeniclostridium_sordellii_SSCC26591__.RAST.CDS.1667 or Paeniclostridium_sordellii_SSCC26591__.RAST.CDS.1678

86. isethionate transport via ABC system (ISETACabc)
   ATP [cytoplasm] + H2O [cytoplasm] + Isethionic acid [extracellular] -> ADP [cytoplasm] + H+ [cytoplasm] + Isethionic acid [cytoplasm] + phosphate [cytoplasm]
   Genes: unknown gene and Paeniclostridium_sordellii_SSCC26591__.RAST.CDS.2314 and Paeniclostridium_sordellii_SSCC26591__.RAST.CDS.1129

87. Isobutyrate transport via proton symport (ISOBUTt2r)
   H+ [extracellular] + Isobutyrate, 2-Methylpropanoate [extracellular] <-> H+ [cytoplasm] + Isobutyrate, 2-Methylpropanoate [cytoplasm]

88. Isocaproate transport via proton symport (ISOCAPRt2r)
   H+ [extracellular] + Isocaproate [extracellular] <-> H+ [cytoplasm] + Isocaproate [cytoplasm]

89. Isovalerate transport via proton symport (ISOVALt2r)
   H+ [extracellular] + Isovalerate, 3-Methylbutanoate [extracellular] <-> H+ [cytoplasm] + Isovalerate, 3-Methylbutanoate [cytoplasm]

90. L-cysteate transport via ABC system (LCYSTabc)
   L-cysteate(1-) [extracellular] + ATP [cytoplasm] + H2O [cytoplasm] -> L-cysteate(1-) [cytoplasm] + ADP [cytoplasm] + H+ [cytoplasm] + phosphate [cytoplasm]
   Genes: Paeniclostridium_sordellii_SSCC26591__.RAST.CDS.2314 and unknown gene and Paeniclostridium_sordellii_SSCC26591__.RAST.CDS.1129

91. L-leucine reversible transport via proton symport (LEUt2r)
   H+ [extracellular] + L-leucine [extracellular] <-> H+ [cytoplasm] + L-leucine [cytoplasm]
   Genes: Paeniclostridium_sordellii_SSCC26591__.RAST.CDS.631 or Paeniclostridium_sordellii_SSCC26591__.RAST.CDS.2333 or Paeniclostridium_sordellii_SSCC26591__.RAST.CDS.2941 or Paeniclostridium_sordellii_SSCC26591__.RAST.CDS.2218

92. L-lysine reversible transport via proton symport (LYSt2r)
   H+ [extracellular] + L-lysine [extracellular] <-> H+ [cytoplasm] + L-lysine [cytoplasm]
   Genes: Paeniclostridium_sordellii_SSCC26591__.RAST.CDS.2552

93. maltose transport via PEP:Pyr PTS (MALTpts)
   Maltose [extracellular] + Phosphoenolpyruvate [cytoplasm] -> Maltose 6-phosphate [cytoplasm] + Pyruvate [cytoplasm]
   Genes: (Paeniclostridium_sordellii_SSCC26591__.RAST.CDS.2989 or Paeniclostridium_sordellii_SSCC26591__.RAST.CDS.939) and (Paeniclostridium_sordellii_SSCC26591__.RAST.CDS.2989 or Paeniclostridium_sordellii_SSCC26591__.RAST.CDS.939) and unknown gene and Paeniclostridium_sordellii_SSCC26591__.RAST.CDS.2516

94. D-mannose transport via PEP:Pyr PTS (MANpts)
   D-Mannose [extracellular] + Phosphoenolpyruvate [cytoplasm] -> D-Mannose 6-phosphate [cytoplasm] + Pyruvate [cytoplasm]
   Genes: Paeniclostridium_sordellii_SSCC26591__.RAST.CDS.2516 and unknown genes and Paeniclostridium_sordellii_SSCC26591__.RAST.CDS.2508

95. L-methionyl-L-alanine transport via ABC system (METALAabc)
   ATP [cytoplasm] + H2O [cytoplasm] + L-methionyl-L-alanine [extracellular] -> ADP [cytoplasm] + H+ [cytoplasm] + L-methionyl-L-alanine [cytoplasm] + phosphate [cytoplasm]
   Genes: Paeniclostridium_sordellii_SSCC26591__.RAST.CDS.1345 or Paeniclostridium_sordellii_SSCC26591__.RAST.CDS.2729 or Paeniclostridium_sordellii_SSCC26591__.RAST.CDS.2727 or Paeniclostridium_sordellii_SSCC26591__.RAST.CDS.1344 or Paeniclostridium_sordellii_SSCC26591__.RAST.CDS.2728 or Paeniclostridium_sordellii_SSCC26591__.RAST.CDS.607 or Paeniclostridium_sordellii_SSCC26591__.RAST.CDS.2724 or Paeniclostridium_sordellii_SSCC26591__.RAST.CDS.2903 or Paeniclostridium_sordellii_SSCC26591__.RAST.CDS.612 or Paeniclostridium_sordellii_SSCC26591__.RAST.CDS.2723 or Paeniclostridium_sordellii_SSCC26591__.RAST.CDS.1958 or Paeniclostridium_sordellii_SSCC26591__.RAST.CDS.1638

96. L-methionine reversible transport via proton symport (METt2r)
   H+ [extracellular] + L-methionine [extracellular] <-> H+ [cytoplasm] + L-methionine [cytoplasm]

97. Menaquinone secretion (menaquinone 7) (MK7te)
   Menaquinone 7 [extracellular] -> Menaquinone 7 [cytoplasm]

98. mannitol transport via PEP:Pyr PTS (MNLpts)
   D-Mannitol [extracellular] + Phosphoenolpyruvate [cytoplasm] -> D-Mannitol 1-phosphate [cytoplasm] + Pyruvate [cytoplasm]
   Genes: unknown genes and Paeniclostridium_sordellii_SSCC26591__.RAST.CDS.2516 and unknown gene

99. manganese transport in via proton symport (MNt2)
   H+ [extracellular] + Mn2+ [extracellular] -> H+ [cytoplasm] + Mn2+ [cytoplasm]

100. MOPS transport via ABC system (MOPSabc)
   ATP [cytoplasm] + H2O [cytoplasm] + 3-(n-Morpholino)Propanesulfonic Acid [extracellular] -> ADP [cytoplasm] + H+ [cytoplasm] + 3-(n-Morpholino)Propanesulfonic Acid [cytoplasm] + phosphate [cytoplasm]
   Genes: unknown gene and Paeniclostridium_sordellii_SSCC26591__.RAST.CDS.2314 and Paeniclostridium_sordellii_SSCC26591__.RAST.CDS.1129

101. methanesulfonate transport via ABC system (periplasm) (MSO3abc)
   ATP [cytoplasm] + H2O [cytoplasm] + methanesulfonate [extracellular] -> ADP [cytoplasm] + H+ [cytoplasm] + methanesulfonate [cytoplasm] + phosphate [cytoplasm]
   Genes: unknown gene and Paeniclostridium_sordellii_SSCC26591__.RAST.CDS.2314 and Paeniclostridium_sordellii_SSCC26591__.RAST.CDS.1129

102. Nicotinic acid transport by proton symport reversible (NACt2r)
   H+ [cytoplasm] + Nicotinate [cytoplasm] <-> H+ [extracellular] + Nicotinate [extracellular]

103. Sodium Proton Antiporter (H:Na Is 1:1) (NAt3_1)
   H+ [extracellular] + Sodium [cytoplasm] <-> H+ [cytoplasm] + Sodium [extracellular]
   Genes: Paeniclostridium_sordellii_SSCC26591__.RAST.CDS.1444 or ((Paeniclostridium_sordellii_SSCC26591__.RAST.CDS.874 or Paeniclostridium_sordellii_SSCC26591__.RAST.CDS.1011 or Paeniclostridium_sordellii_SSCC26591__.RAST.CDS.1504) and unknown gene)

104. Transport of Ammonium ion (NH4tb), EC 3.2.1.18
   Ammonium [extracellular] <-> Ammonium [cytoplasm]

105. O2 transport in via diffusion (O2t5i)
   O2 [extracellular] -> O2 [cytoplasm]

106. phenylacetate transport in via proton symporter (PACt2r)
   H+ [extracellular] + phenylacetate [extracellular] <-> H+ [cytoplasm] + phenylacetate [cytoplasm]

107. Lead (Pb+2) ABC transporter (PBt)
   ATP [cytoplasm] + H2O [cytoplasm] + Lead [cytoplasm] -> ADP [cytoplasm] + H+ [cytoplasm] + Lead [extracellular] + phosphate [cytoplasm]
   Genes: Paeniclostridium_sordellii_SSCC26591__.RAST.CDS.3416 or Paeniclostridium_sordellii_SSCC26591__.RAST.CDS.3236 or Paeniclostridium_sordellii_SSCC26591__.RAST.CDS.1441 or Paeniclostridium_sordellii_SSCC26591__.RAST.CDS.3280

108. L-phenylalanine reversible transport via proton symport (PHEt2r)
   H+ [extracellular] + L-phenylalanine [extracellular] <-> H+ [cytoplasm] + L-phenylalanine [cytoplasm]

109. Phenylpyruvate transport in via proton symport reversible (PHPYRt2r)
   H+ [extracellular] + keto-phenylpyruvate [extracellular] <-> H+ [cytoplasm] + keto-phenylpyruvate [cytoplasm]

110. phosphate transport via ABC system (PIabc), EC 3.6.3.27
   ATP [cytoplasm] + H2O [cytoplasm] + phosphate [extracellular] -> ADP [cytoplasm] + H+ [cytoplasm] + 2 phosphate [cytoplasm]
   Genes: Paeniclostridium_sordellii_SSCC26591__.RAST.CDS.2661 and Paeniclostridium_sordellii_SSCC26591__.RAST.CDS.2662 and (Paeniclostridium_sordellii_SSCC26591__.RAST.CDS.2664 or Paeniclostridium_sordellii_SSCC26591__.RAST.CDS.342) and Paeniclostridium_sordellii_SSCC26591__.RAST.CDS.2663

111. PIt7ir
   3 Sodium [extracellular] + phosphate [extracellular] -> 3 Sodium [cytoplasm] + phosphate [cytoplasm]
   Genes: Paeniclostridium_sordellii_SSCC26591__.RAST.CDS.2005 or Paeniclostridium_sordellii_SSCC26591__.RAST.CDS.2675 or Paeniclostridium_sordellii_SSCC26591__.RAST.CDS.504 or Paeniclostridium_sordellii_SSCC26591__.RAST.CDS.1003

112. Pantothenate sodium symporter (PNTOt4)
   Sodium [extracellular] + (R)-Pantothenate [extracellular] -> Sodium [cytoplasm] + (R)-Pantothenate [cytoplasm]
   Genes: Paeniclostridium_sordellii_SSCC26591__.RAST.CDS.1843

113. Propionate transport via proton symport reversible (PPAt2r)
   H+ [cytoplasm] + Propionate [cytoplasm] <-> H+ [extracellular] + Propionate [extracellular]

114. L-proline transport via ABC system (PROabc)
   ATP [cytoplasm] + H2O [cytoplasm] + L-proline [extracellular] -> ADP [cytoplasm] + H+ [cytoplasm] + phosphate [cytoplasm] + L-proline [cytoplasm]
   Genes: Paeniclostridium_sordellii_SSCC26591__.RAST.CDS.291

115. L-Proline Reversible Transport via Proton Symport (PROt2r)
   H+ [extracellular] + L-proline [extracellular] <-> H+ [cytoplasm] + L-proline [cytoplasm]

116. Putrescine-ABC transport (PTRCabc), EC 3.6.3.31
   ATP [cytoplasm] + H2O [cytoplasm] + Putrescine [extracellular] -> ADP [cytoplasm] + H+ [cytoplasm] + phosphate [cytoplasm] + Putrescine [cytoplasm]
   Genes: (Paeniclostridium_sordellii_SSCC26591__.RAST.CDS.2820 or Paeniclostridium_sordellii_SSCC26591__.RAST.CDS.1145) and Paeniclostridium_sordellii_SSCC26591__.RAST.CDS.1147 and Paeniclostridium_sordellii_SSCC26591__.RAST.CDS.1146 and unknown gene and (Paeniclostridium_sordellii_SSCC26591__.RAST.CDS.1148 or Paeniclostridium_sordellii_SSCC26591__.RAST.CDS.292) and unknown genes

117. Ubiquinone-8 uptake via ABC transporter (Q8abc)
   ATP [cytoplasm] + H2O [cytoplasm] + Ubiquinone-8 [extracellular] -> ADP [cytoplasm] + H+ [cytoplasm] + phosphate [cytoplasm] + Ubiquinone-8 [cytoplasm]

118. riboflavin transport in via proton symport reversible (RIBFLVt2r)
   H+ [extracellular] + Riboflavin [extracellular] <-> H+ [cytoplasm] + Riboflavin [cytoplasm]
   Genes: Paeniclostridium_sordellii_SSCC26591__.RAST.CDS.3146

119. salicin transport via PEP:Pyr PTS (SALCpts)
   Phosphoenolpyruvate [cytoplasm] + Salicin [extracellular] -> Pyruvate [cytoplasm] + Salicin 6-phosphate [cytoplasm]
   Genes: Paeniclostridium_sordellii_SSCC26591__.RAST.CDS.2516 and unknown genes

120. D sorbitol transport via PEPPyr PTS (SBTpts)
   Phosphoenolpyruvate [cytoplasm] + D-glucitol [extracellular] -> Pyruvate [cytoplasm] + D-Sorbitol 6-phosphate [cytoplasm]
   Genes: unknown genes and Paeniclostridium_sordellii_SSCC26591__.RAST.CDS.2516 and unknown genes

121. L-serine reversible transport via proton symport (SERt2r)
   H+ [extracellular] + L-serine [extracellular] <-> H+ [cytoplasm] + L-serine [cytoplasm]
   Genes: Paeniclostridium_sordellii_SSCC26591__.RAST.CDS.2953

122. Siroheme transport via ABC system (SHEMEabc)
   ATP [cytoplasm] + H2O [cytoplasm] + Siroheme [extracellular] -> ADP [cytoplasm] + H+ [cytoplasm] + phosphate [cytoplasm] + Siroheme [cytoplasm]

123. sulfate transport in via proton symport (SO4t2)
   H+ [extracellular] + sulfate [extracellular] <-> H+ [cytoplasm] + sulfate [cytoplasm]
   Genes: Paeniclostridium_sordellii_SSCC26591__.RAST.CDS.2107

124. spermidine transport via ABC system (SPMDabc), EC 3.6.3.31
   ATP [cytoplasm] + H2O [cytoplasm] + Spermidine [extracellular] -> ADP [cytoplasm] + H+ [cytoplasm] + phosphate [cytoplasm] + Spermidine [cytoplasm]
   Genes: unknown genes and (Paeniclostridium_sordellii_SSCC26591__.RAST.CDS.1148 or Paeniclostridium_sordellii_SSCC26591__.RAST.CDS.292) and Paeniclostridium_sordellii_SSCC26591__.RAST.CDS.1146 and unknown gene and Paeniclostridium_sordellii_SSCC26591__.RAST.CDS.1147 and (Paeniclostridium_sordellii_SSCC26591__.RAST.CDS.2820 or Paeniclostridium_sordellii_SSCC26591__.RAST.CDS.1145)

125. succinate transport via proton symport (SUCCt2r)
   H+ [extracellular] + Succinate [extracellular] <-> H+ [cytoplasm] + Succinate [cytoplasm]

126. sucrose transport via PEP:Pyr PTS (SUCpts), EC 2.7.1.69
   Phosphoenolpyruvate [cytoplasm] + Sucrose [extracellular] -> Pyruvate [cytoplasm] + Sucrose 6-phosphate [cytoplasm]
   Genes: Paeniclostridium_sordellii_SSCC26591__.RAST.CDS.2516 and unknown genes

127. sulfoacetate transport via ABC system (SULFACabc)
   ATP [cytoplasm] + H2O [cytoplasm] + sulfoacetate [extracellular] -> ADP [cytoplasm] + H+ [cytoplasm] + phosphate [cytoplasm] + sulfoacetate [cytoplasm]
   Genes: Paeniclostridium_sordellii_SSCC26591__.RAST.CDS.1129 and unknown gene and Paeniclostridium_sordellii_SSCC26591__.RAST.CDS.2314

128. taurine transport via ABC system (TAURabc), EC 3.6.3.36
   ATP [cytoplasm] + H2O [cytoplasm] + Taurine [extracellular] -> ADP [cytoplasm] + H+ [cytoplasm] + phosphate [cytoplasm] + Taurine [cytoplasm]
   Genes: unknown gene and Paeniclostridium_sordellii_SSCC26591__.RAST.CDS.2314 and Paeniclostridium_sordellii_SSCC26591__.RAST.CDS.1129

129. Thymidine Transport in via Proton Symport Reversible (THMDt2r)
   H+ [extracellular] + Thymidine [extracellular] <-> H+ [cytoplasm] + Thymidine [cytoplasm]
   Genes: Paeniclostridium_sordellii_SSCC26591__.RAST.CDS.1667 or Paeniclostridium_sordellii_SSCC26591__.RAST.CDS.1678

130. thiamine transport via ABC system (THMabc)
   ATP [cytoplasm] + H2O [cytoplasm] + Thiamin [extracellular] -> ADP [cytoplasm] + H+ [cytoplasm] + phosphate [cytoplasm] + Thiamin [cytoplasm]

131. L-threonine reversible transport via proton symport (THRt2r)
   H+ [extracellular] + L-threonine [extracellular] <-> H+ [cytoplasm] + L-threonine [cytoplasm]

132. trehalose transport via PEP:Pyr PTS (TREpts), EC 2.7.1.69
   Phosphoenolpyruvate [cytoplasm] + Trehalose [extracellular] -> Pyruvate [cytoplasm] + alpha,alpha-Trehalose 6-phosphate [cytoplasm]
   Genes: unknown gene and Paeniclostridium_sordellii_SSCC26591__.RAST.CDS.2516 and unknown genes

133. L-tryptophan reversible transport via proton symport (TRPt2r)
   H+ [extracellular] + L-tryptophan [extracellular] <-> H+ [cytoplasm] + L-tryptophan [cytoplasm]
   Genes: Paeniclostridium_sordellii_SSCC26591__.RAST.CDS.887

134. L-tyrosine reversible transport via proton symport (TYRt2r)
   H+ [extracellular] + L-tyrosine [extracellular] <-> H+ [cytoplasm] + L-tyrosine [cytoplasm]

135. uracil transport in via proton symport (URAt2)
   H+ [extracellular] + uracil [extracellular] -> H+ [cytoplasm] + uracil [cytoplasm]
   Genes: Paeniclostridium_sordellii_SSCC26591__.RAST.CDS.2436

136. Uridine Transport in via Proton Symport Reversible (URIt2r)
   H+ [extracellular] + Uridine [extracellular] <-> H+ [cytoplasm] + Uridine [cytoplasm]
   Genes: Paeniclostridium_sordellii_SSCC26591__.RAST.CDS.1678 or Paeniclostridium_sordellii_SSCC26591__.RAST.CDS.1667

137. L-valine reversible transport via proton symport (VALt2r)
   H+ [extracellular] + L-valine [extracellular] <-> H+ [cytoplasm] + L-valine [cytoplasm]
   Genes: Paeniclostridium_sordellii_SSCC26591__.RAST.CDS.631 or Paeniclostridium_sordellii_SSCC26591__.RAST.CDS.2333 or Paeniclostridium_sordellii_SSCC26591__.RAST.CDS.2941 or Paeniclostridium_sordellii_SSCC26591__.RAST.CDS.2218

138. zinc transport via ABC system (ZNabc), EC 3.6.3.5
   ATP [cytoplasm] + H2O [cytoplasm] + Zinc [extracellular] -> ADP [cytoplasm] + H+ [cytoplasm] + phosphate [cytoplasm] + Zinc [cytoplasm]
   Genes: Paeniclostridium_sordellii_SSCC26591__.RAST.CDS.2587 and Paeniclostridium_sordellii_SSCC26591__.RAST.CDS.2586 and Paeniclostridium_sordellii_SSCC26591__.RAST.CDS.2588

139. Major Facilitator (Mfs) Tcdb:2.A.18.6.3 (r1144)
   L-glutamate [extracellular] + Sodium [extracellular] -> L-glutamate [cytoplasm] + Sodium [cytoplasm]
   Genes: Paeniclostridium_sordellii_SSCC26591__.RAST.CDS.1723 or Paeniclostridium_sordellii_SSCC26591__.RAST.CDS.1348 or Paeniclostridium_sordellii_SSCC26591__.RAST.CDS.1702 or Paeniclostridium_sordellii_SSCC26591__.RAST.CDS.618 or Paeniclostridium_sordellii_SSCC26591__.RAST.CDS.272 or Paeniclostridium_sordellii_SSCC26591__.RAST.CDS.1915

140. Major Facilitator(MFS) TCDB:2.A.1.14.6 (r2137)
   Chloride [extracellular] <-> Chloride [cytoplasm]
   Genes: Paeniclostridium_sordellii_SSCC26591__.RAST.CDS.496 or Paeniclostridium_sordellii_SSCC26591__.RAST.CDS.2866

141. Copper transport via ABC system (Cuabc), EC 3.6.3.4
   ATP [cytoplasm] + Cu2+ [extracellular] + H2O [cytoplasm] -> ADP [cytoplasm] + Cu2+ [cytoplasm] + H+ [cytoplasm] + phosphate [cytoplasm]
   Genes: Paeniclostridium_sordellii_SSCC26591__.RAST.CDS.1441 or Paeniclostridium_sordellii_SSCC26591__.RAST.CDS.3416 or Paeniclostridium_sordellii_SSCC26591__.RAST.CDS.3236 or Paeniclostridium_sordellii_SSCC26591__.RAST.CDS.3280

142. Copper export via ATPase (Cut1), EC 3.6.3, 3.6.3.4
   ATP [cytoplasm] + Cu2+ [cytoplasm] + H2O [cytoplasm] -> ADP [cytoplasm] + Cu2+ [extracellular] + H+ [cytoplasm] + phosphate [cytoplasm]
   Genes: Paeniclostridium_sordellii_SSCC26591__.RAST.CDS.3236 or Paeniclostridium_sordellii_SSCC26591__.RAST.CDS.3416 or Paeniclostridium_sordellii_SSCC26591__.RAST.CDS.1441 or Paeniclostridium_sordellii_SSCC26591__.RAST.CDS.3280

143. H+/K+ Gastric/Non-Gastric P-ATPase And ABC ATPase (HKt), EC 3.6.3.10, 3.6.3.12
   ATP [cytoplasm] + H2O [cytoplasm] + potassium [extracellular] -> ADP [cytoplasm] + H+ [extracellular] + potassium [cytoplasm] + phosphate [cytoplasm]
   Genes: Paeniclostridium_sordellii_SSCC26591__.RAST.CDS.656 or Paeniclostridium_sordellii_SSCC26591__.RAST.CDS.655 or Paeniclostridium_sordellii_SSCC26591__.RAST.CDS.657

144. potassium transport via uniport reversible (facilitated diffusion) (Kt1r)
   potassium [extracellular] <-> potassium [cytoplasm]

145. potassium proton antiporter irreversible (Kt3)
   H+ [extracellular] + potassium [cytoplasm] -> H+ [cytoplasm] + potassium [extracellular]
   Genes: Paeniclostridium_sordellii_SSCC26591__.RAST.CDS.3019 or Paeniclostridium_sordellii_SSCC26591__.RAST.CDS.3020

146. magnesium transport via ABC system (MG2abc), EC 3.6.3.2
   ATP [cytoplasm] + H2O [cytoplasm] + magnesium [extracellular] -> ADP [cytoplasm] + H+ [cytoplasm] + magnesium [cytoplasm] + phosphate [cytoplasm]

147. magnesium transport in/out via permease (no H+) (MGt5)
   magnesium [cytoplasm] <-> magnesium [extracellular]
   Genes: Paeniclostridium_sordellii_SSCC26591__.RAST.CDS.1480

148. D-ribose transport out via ABC system (RIBABCte)
   ATP [cytoplasm] + H2O [cytoplasm] + D-ribose [cytoplasm] -> ADP [cytoplasm] + H+ [cytoplasm] + phosphate [cytoplasm] + D-ribose [extracellular]
   Genes: (Paeniclostridium_sordellii_SSCC26591__.RAST.CDS.1301 or Paeniclostridium_sordellii_SSCC26591__.RAST.CDS.1610) and (Paeniclostridium_sordellii_SSCC26591__.RAST.CDS.1367 or Paeniclostridium_sordellii_SSCC26591__.RAST.CDS.1608) and (Paeniclostridium_sordellii_SSCC26591__.RAST.CDS.1609 or Paeniclostridium_sordellii_SSCC26591__.RAST.CDS.1366) and Paeniclostridium_sordellii_SSCC26591__.RAST.CDS.1607

149. D-ribose transport via ABC system (RIBabc), EC 3.6.3.17
   ATP [cytoplasm] + H2O [cytoplasm] + D-ribose [extracellular] -> ADP [cytoplasm] + H+ [cytoplasm] + phosphate [cytoplasm] + D-ribose [cytoplasm]
   Genes: Paeniclostridium_sordellii_SSCC26591__.RAST.CDS.1607 and (Paeniclostridium_sordellii_SSCC26591__.RAST.CDS.1366 or Paeniclostridium_sordellii_SSCC26591__.RAST.CDS.1609) and (Paeniclostridium_sordellii_SSCC26591__.RAST.CDS.1367 or Paeniclostridium_sordellii_SSCC26591__.RAST.CDS.1608) and (Paeniclostridium_sordellii_SSCC26591__.RAST.CDS.1610 or Paeniclostridium_sordellii_SSCC26591__.RAST.CDS.1301)